Archaeal ribosomal proteins in Chromobacterium violaceum ATCC 12472

Genome GCF_000007705.1 (Betaproteobacteria); 1 of 33 orthologous groups present.

- RPL24A, Ribosomal protein L24E (COG2075): CV_RS21445 (WP_011137867.1, 307 aa)
Not found in this genome: Rpl7Ae (COG1358), RPP1A (COG2058), RPL13 (COG4352), RPL14A (COG2163), RPL15A (COG1632), RPL18A (COG1727), RPL19A (COG2147), RPL20A (COG2157), RPL21A (COG2139), RPL30E (COG1911), RPL31A (COG2097), Rpl32e (COG1717), RPL34A (COG2174), Rpl35A (COG2451), RPL43A (COG1997), RPL37A (COG2126), RPL39 (COG2167), RPL40A (COG1552), RPL42A (COG1631), RPS3A (COG1890), RPS4A (COG1471), RPS6A (COG2125), RPS8A (COG2007), RPS17A (COG1383), RPS19A (COG2238), RPS24A (COG2004), RPS25 (COG4901), RPS26B (COG4830), RPS27ae (COG1998), RPS27A (COG2051), RPS28A (COG2053), RPS30 (COG4919)
